Organism: Halococcus dombrowskii H4, genome GCF_022870485.1 (Euryarchaeota); 3 of 5 orthologous groups of one pathway present.

- XapA, Purine nucleoside phosphorylase (COG0005; EC 2.4.2.1): MUK72_RS05165 (WP_244704535.1, 292 aa)
- Apt, Adenine/guanine phosphoribosyltransferases (COG0503; EC 2.4.2.7): MUK72_RS08075 (WP_004052857.1, 188 aa)
- Hpt1, Hypoxanthine phosphoribosyltransferase (COG2236; EC  2.4.2.8;EC 2.4.2.22): MUK72_RS05160 (WP_244704532.1, 229 aa)
Not found in this genome: DeoD (COG0813), HptA (COG0634)

Pathway or system: Purine salvage.
